Pathway: Tyrosine metabolism - Helicobacter felis
KEGG pathway hfe00350
Organism: Helicobacter felis (Prokaryotes > Bacteria > Campylobacterota > Helicobacter)
Derived from the reference map by orthology, which does not show that the pathway is active here.
Class: Metabolism > Amino acid metabolism

## Reactions
- L-Tyrosine <=> 3-(4-Hydroxyphenyl)pyruvate. L-Tyrosine + 2-Oxoglutarate <=> 3-(4-Hydroxyphenyl)pyruvate + L-Glutamate (R00734, EC 2.6.1.1). Catalysed by aspartate aminotransferase: aspB (HFELIS_01330).
- Succinate semialdehyde => Succinate. Succinate semialdehyde + NAD+ + H2O <=> Succinate + NADH + H+ (R00713, EC 1.2.1.16). Catalysed by succinate-semialdehyde dehydrogenase / glutarate-semialdehyde dehydrogenase: HFELIS_10770.
- Succinate semialdehyde => Succinate. Succinate semialdehyde + NADP+ + H2O <=> Succinate + NADPH + H+ (R00714, EC 1.2.1.16, 1.2.1.79). Catalysed by succinate-semialdehyde dehydrogenase / glutarate-semialdehyde dehydrogenase: HFELIS_10770.
